Cysteine and methionine metabolism - Apilactobacillus kunkeei
KEGG pathway lku00270
Organism: Apilactobacillus kunkeei (Prokaryotes > Bacteria > Bacilli > Apilactobacillus)
Derived from the reference map by orthology, which does not show that the pathway is active here.
Class: Metabolism > Amino acid metabolism

Cysteine and methionine are sulfur-containing amino acids. Cysteine is synthesized from serine through different pathways in different organism groups. In bacteria and plants, cysteine is converted from serine (via acetylserine) by transfer of hydrogen sulfide. In animals, methionine-derived homocysteine is used as sulfur source and its condensation product with serine (cystathionine) is converted to cysteine. Cysteine is metabolized to pyruvate in multiple routes. Methionine is an essential amino acid, which animals cannot synthesize. In bacteria and plants, methionine is synthesized from aspartate. S-Adenosylmethionine (SAM), synthesized from methionine and ATP, is a methyl group donor in many important transfer reactions including DNA methylation for regulation of gene expression. SAM may also be used to regenerate methionine in the methionine salvage pathway.

## Methionine biosynthesis, aspartate => homoserine => methionine (module M00017, partly present)
1. L-Aspartate => 4-Phospho-L-aspartate. ATP + L-Aspartate <=> ADP + 4-Phospho-L-aspartate (R00480, EC 2.7.2.4). Catalysed by aspartate kinase: APS55_04325.
2. 4-Phospho-L-aspartate => L-Aspartate 4-semialdehyde. L-Aspartate 4-semialdehyde + Orthophosphate + NADP+ <=> 4-Phospho-L-aspartate + NADPH + H+ (R02291, EC 1.2.1.11). Catalysed by aspartate-semialdehyde dehydrogenase: APS55_04360.
3. L-Aspartate 4-semialdehyde <=> L-Homoserine. L-Homoserine + NAD+ <=> L-Aspartate 4-semialdehyde + NADH + H+ (R01773, EC 1.1.1.3). Catalysed by homoserine dehydrogenase: APS55_03335, APS55_02880. Alternatively: L-Homoserine + NADP+ <=> L-Aspartate 4-semialdehyde + NADPH + H+ (R01775, EC 1.1.1.3). Catalysed by homoserine dehydrogenase: APS55_03335, APS55_02880.
4. L-Homoserine <=> O-Succinyl-L-homoserine. Succinyl-CoA + L-Homoserine <=> CoA + O-Succinyl-L-homoserine (R01777, EC 2.3.1.46). Catalysed by homoserine O-succinyltransferase/O-acetyltransferase: APS55_02865.
5. O-Succinyl-L-homoserine => L-Cystathionine. Reaction R03260. No gene is listed for this step.
6. From the product of step 3: L-Homoserine => O-Phospho-L-homoserine. ATP + L-Homoserine <=> ADP + O-Phospho-L-homoserine (R01771, EC 2.7.1.39). Catalysed by homoserine kinase: APS55_01090, APS55_03325.
7. O-Phospho-L-homoserine => L-Cystathionine. Reaction R13363. No gene is listed for this step.
8. L-Cystathionine => L-Homocysteine. L-Cystathionine + H2O <=> L-Homocysteine + Ammonia + Pyruvate (R01286, EC 4.4.1.13). Catalysed by cysteine-S-conjugate beta-lyase: APS55_02875.
9. L-Homocysteine => L-Methionine. 5-Methyltetrahydropteroyltri-L-glutamate + L-Homocysteine <=> Tetrahydropteroyltri-L-glutamate + L-Methionine (R04405, EC 2.1.1.14). Catalysed by 5-methyltetrahydropteroyltriglutamate--homocysteine methyltransferase: APS55_02860.

## Further reactions
L-Methionine => S-Adenosyl-L-methionine. Orthophosphate + Diphosphate + S-Adenosyl-L-methionine <=> ATP + L-Methionine + H2O (R00177, EC 2.5.1.6). Catalysed by S-adenosylmethionine synthetase: APS55_07145.
5'-Methylthioadenosine => 5-Methylthio-D-ribose. 5'-Methylthioadenosine + H2O <=> Adenine + 5-Methylthio-D-ribose (R01401, EC 3.2.2.9). Catalysed by adenosylhomocysteine nucleosidase: APS55_05565.
S-Adenosyl-L-homocysteine => S-Ribosyl-L-homocysteine. S-Adenosyl-L-homocysteine + H2O <=> S-Ribosyl-L-homocysteine + Adenine (R00194, EC 3.2.2.9). Catalysed by adenosylhomocysteine nucleosidase: APS55_05565.
Methanethiol => L-Methionine. O-Acetyl-L-homoserine + Methanethiol <=> L-Methionine + Acetate (R00651, EC 2.5.1.49). Catalysed by O-acetylhomoserine (thiol)-lyase: APS55_02870.
L-Homocysteine => L-Methionine. S-Methyl-L-methionine + L-Homocysteine <=> 2 L-Methionine (R11063, EC 2.1.1.10). Catalysed by homocysteine S-methyltransferase: APS55_04375.
L-Homoserine => O-Acetyl-L-homoserine. Acetyl-CoA + L-Homoserine <=> CoA + O-Acetyl-L-homoserine (R01776, EC 2.3.1.31). Catalysed by homoserine O-succinyltransferase/O-acetyltransferase: APS55_02865.
O-Acetyl-L-homoserine => L-Homocysteine. O-Acetyl-L-homoserine + Hydrogen sulfide <=> L-Homocysteine + Acetate (R01287, EC 2.5.1.49). Catalysed by O-acetylhomoserine (thiol)-lyase: APS55_02870.
O-Acetyl-L-homoserine => L-Homocysteine. O-Acetyl-L-homoserine + Thiosulfate + Thioredoxin + H+ <=> L-Homocysteine + Sulfite + Thioredoxin disulfide + Acetate (R02026). Catalysed by O-acetylhomoserine (thiol)-lyase: APS55_02870.
L-Cysteine <=> Pyruvate. L-Cysteine + H2O <=> Hydrogen sulfide + Pyruvate + Ammonia (R00782, EC 4.4.1.13). Catalysed by cysteine-S-conjugate beta-lyase: APS55_02875.
Mercaptopyruvate => 3-Mercaptolactate. 3-Mercaptolactate + NAD+ <=> Mercaptopyruvate + NADH + H+ (R03104, EC 1.1.1.27). Catalysed by L-lactate dehydrogenase: APS55_07055, APS55_01245.
L-Cystine => Thiocysteine. L-Cystine + H2O <=> Pyruvate + Ammonia + Thiocysteine (R02408, EC 4.4.1.13). Catalysed by cysteine-S-conjugate beta-lyase: APS55_02875.
3-Phosphonooxypyruvate <=> 3-Phospho-D-glycerate. 3-Phospho-D-glycerate + NAD+ <=> 3-Phosphonooxypyruvate + NADH + H+ (R01513, EC 1.1.1.95). Catalysed by D-3-phosphoglycerate dehydrogenase / 2-oxoglutarate reductase: APS55_04210.
L-Methionine S-oxide => L-Methionine. L-Methionine + Thioredoxin disulfide + H2O <=> L-Methionine S-oxide + Thioredoxin (R02025, EC 1.8.4.14). Catalysed by L-methionine (R)-S-oxide reductase: APS55_07535.
